D-ribose degradation in Caballeronia mineralivorans PML1(12)

Class: Carbohydrate metabolism. Proteins placed by automatic annotation (unreviewed entries).

Sub-pathway: D-ribose 5-phosphate from beta-D-ribopyranose
Step 2 of 2: ribokinase (EC 2.7.1.15). Genes: rbsK (EOS_22255, A0A0J1CTP7), rbsK (EOS_19125, A0A0J1CVP7), rbsK (EOS_13460, A0A0J1CYR9)
  D-ribose + ATP = D-ribose 5-phosphate + ADP + H(+) [RHEA:13697]
